Organism: Zoysia japonica ssp. nagirizaki
Source: MapMan bin assignment (PLAZA 5.0)

Genes assigned to this bin (5):
Zjn_sc00113.1.g00350.1.am.mk, Zjn_sc00023.1.g05340.1.am.mk, Zjn_sc00016.1.g04140.1.sm.mkhc, Zjn_sc00007.1.g03720.1.am.mk, Zjn_sc00004.1.g00470.1.sm.mkhc

MapMan bin: Lipid metabolism > lipid degradation > triacylglycerol lipase activities > diacyl-/triacylglycerol lipase activities > lipase (OBL)
Identifier: 5.7.1.2.3
Parent bin: Lipid metabolism > lipid degradation > triacylglycerol lipase activities > diacyl-/triacylglycerol lipase activities
